Organism: Nicotiana tomentosiformis
Source: PlantRegMap

Genes with the motif in their promoter (1489):
TRNAC-GCA, LOC104111079, LOC104107449, LOC104103198, LOC104106448, LOC104085369, LOC104109143, LOC104100392, LOC104104876, LOC104102033, LOC104107250, LOC104110772, LOC104092594, LOC104095747, LOC104088345, LOC104117932, LOC104100115, LOC104108383, LOC104099580, LOC104100726, LOC104088858, LOC104087461, LOC104096261, LOC104087887, LOC104090066,
LOC104085864, LOC104109318, LOC104106963, LOC104118165, LOC104100913, LOC104115555, LOC104121662, LOC104094572, LOC104097044, LOC104099943, LOC104085043, LOC104095001, LOC104114653, LOC104087453, LOC104108514, LOC104102140, LOC104106267, LOC104102796, LOC104110341, LOC104110953, LOC104113276, LOC104119419, LOC104113767, LOC104088783, LOC104117121,
LOC104115031, LOC104113904, LOC104093626, LOC104087327, LOC104100247, LOC104089438, LOC104102125, LOC104109774, LOC104110129, LOC104090978, LOC104121517, LOC104108292, LOC104108946, LOC104095385, LOC104092974, LOC104113497, LOC104112775, LOC104113038, LOC104106816, LOC104098140, LOC104089463, LOC104094030, LOC104110657, LOC104109559, LOC104093057,
LOC104101257, LOC104103298, LOC104113086, LOC104116719, LOC104094153, LOC104110102, LOC104114788, LOC104104132, LOC104091185, LOC104106807, LOC104088032, LOC104119451, LOC104115105, LOC104086471, LOC104093418, LOC104114617, LOC104092981, LOC104118473, LOC104117650, LOC104089733, LOC104110803, LOC104113666, LOC104093833, LOC104109376, LOC104116063,
LOC104116727, LOC104111397, LOC104112054, LOC104088110, LOC104087781, LOC104085396, LOC104103619, LOC104088664, LOC104087538, LOC104105330, LOC104102868, LOC104087651, LOC104121686, LOC104088597, LOC104115328, LOC104096864, LOC104096676, LOC104097196, LOC104094662, LOC104096866, LOC104085437, LOC104109270, LOC104115084, LOC104095304, LOC104090263,
LOC104115853, LOC104111517, LOC104115201, LOC104121429, LOC104098120, LOC104115981, LOC104095818, LOC104101332, LOC104108340, TRNAT-UGU, LOC104095984, LOC104087806, LOC104114979, LOC104102118, LOC104110405, LOC104105754, LOC104094772, LOC104111254, LOC104120860, LOC104087336, LOC104117451, LOC104096677, LOC104099596, LOC104105352, LOC104091847,
LOC104114865, LOC104086561, LOC104117425, LOC104102008, LOC104084904, LOC104089140, TRNAA-UGC, LOC104106487, LOC104110683, LOC104100547, LOC104109005, LOC104097039, LOC104088996, LOC104109836, LOC104112078, LOC104106235, LOC104117897, LOC104104003, LOC104102761, LOC104113838, LOC104114516, LOC104100549, LOC104115445, LOC104120953, LOC104107584,
LOC104108726, LOC104102552, LOC104100560, LOC104093003, LOC104109455, LOC104088018, LOC104104864, LOC104101623, LOC104088426, LOC104086305, LOC104106844, LOC104121323, LOC104101454, LOC104111400, LOC104105262, LOC104091053, LOC104121358, LOC104088349, LOC104112832, LOC104102743, LOC104108779, LOC104102342, LOC104118884, LOC104108186, LOC104100568,
LOC104105479, LOC104101755, LOC104107033, LOC104093637, LOC104105844, LOC104109997, LOC104099671, LOC104091410, LOC104096626, LOC104114302, LOC104086317, LOC104095588, LOC104094735, LOC104098655, LOC104091355, LOC104109542, LOC104116234, LOC104100474, LOC104090536, LOC104096028, LOC104096418, LOC104107128, LOC104104663, LOC104115164, LOC104096711,
LOC104113047, LOC104111751, LOC104109315, LOC104098275, LOC104098704, LOC104103846, LOC104102273, LOC104113055, LOC104116575, LOC104107448, LOC104095088, LOC104119890, LOC104107457, LOC104110622, LOC104094807, LOC104108797, LOC104089429, LOC104116987, LOC104110019, LOC104112385, LOC104102626, LOC104115906, LOC104095456, LOC104094157, LOC104093611,
LOC104105764, LOC104093025, LOC104095853, LOC104112580, LOC104102353, LOC104108362, LOC104087236, LOC104085778, LOC104103222, LOC104085334, LOC104092006, LOC104095232, LOC104091797, LOC104093395, LOC104090286, LOC104107957, LOC104119109, LOC104088336, LOC104112751, LOC104108123, LOC104117819, LOC104118152, LOC104108141, LOC104109313, LOC104120358,
LOC104089794, LOC104106164, TRNAG-GCC, LOC104113608, LOC104116360, LOC104120968, LOC104099784, LOC104118384, LOC104105451, LOC104121638, LOC104089824, LOC104086212, LOC104091603, LOC104084783, LOC104095780, LOC104101037, LOC104097944, LOC104099661, LOC104096185, LOC104105766, LOC104093384, LOC104118959, LOC104120156, LOC104084812, LOC104096042,
LOC104105408, LOC104102257, LOC104111401, LOC104103949, LOC104104528, LOC104117890, LOC104100172, LOC104119381, LOC104107204, LOC104115706, LOC104088422, LOC104115764, LOC104111916, LOC104115303, LOC104110072, LOC104090994, LOC104088900, LOC104113326, LOC104086566, LOC104108351, LOC104087143, LOC104115635, LOC104114053, LOC104114532, LOC104110596,
LOC104116988, LOC104104930, LOC104107837, LOC104097298, LOC104107065, LOC104119094, LOC104091555, LOC104095950, LOC104085294, LOC104088346, LOC104116168, LOC104106495, LOC104113873, TRNAR-ACG, LOC104091581, LOC104108647, LOC104111627, LOC104117432, LOC104093683, LOC104087632, LOC104092126, LOC104099675, LOC104101521, LOC104094137, LOC104118492,
LOC104099598, LOC104102933, LOC104104494, LOC104091019, LOC104088188, LOC104084903, LOC104096232, LOC104117305, LOC104100384, LOC104112394, LOC104096545, LOC104110176, LOC104101607, LOC104118735, LOC104115134, LOC104108290, LOC104099874, LOC104093107, LOC104120478, LOC104121449, LOC104097069, LOC104094829, LOC104101765, LOC104103738, LOC104120179,
LOC104093031, LOC104086595, LOC104116571, LOC104086632, LOC104119116, LOC104116441, LOC104114551, LOC104115952, LOC104100353, LOC104095649, LOC104103947, LOC104087591, LOC104098903, LOC104090136, LOC104105709, LOC104102818, LOC104116354, LOC104103730, LOC104114334, LOC104120806, LOC104097146, LOC104091482, LOC104119875, LOC104115309, LOC104113987,
LOC104086963, LOC104113235, LOC104117656, LOC104118417, LOC104107774, LOC104097844, LOC104113621, LOC104090253, LOC104089457, LOC104101168, LOC104089322, LOC104112944, LOC104121191, LOC104089090, LOC104088139, LOC104085439, LOC104113167, LOC104107431, LOC104096838, LOC104108280, LOC104108124, LOC104098195, LOC104109819, LOC104085049, LOC104087101,
LOC104115779, LOC104085101, LOC104089330, LOC104085322, LOC104121351, LOC104114314, LOC104112706, LOC104089635, LOC104091711, LOC104085008, LOC104104849, NitoCp121, LOC104101641, LOC104088812, LOC104117171, LOC104121045, LOC104099023, LOC104120223, LOC104117341, LOC104098058, LOC104107839, LOC104102176, LOC104104292, LOC104084951, LOC104107748,
LOC104110694, LOC104095242, LOC104089400, LOC104103267, LOC104098314, LOC104102473, LOC104114157, LOC104091646, LOC104112137, LOC104116915, LOC104087433, LOC104115508, LOC104119603, LOC104095995, LOC104109553, trnA, LOC104093517, LOC104121706, LOC104099853, LOC104119687, TRNAS-GCU, LOC104084894, LOC104107519, LOC104111206, LOC104105027,
LOC104096411, LOC104108111, LOC104092962, LOC104095953, LOC104111481, LOC104111347, LOC104104031, LOC104094064, LOC104105723, LOC104094477, LOC104111811, LOC104115774, LOC104101192, LOC104105873, LOC104110879, LOC104096323, LOC104115514, LOC104099839, LOC104092513, LOC104100489, LOC104093882, LOC104109330, LOC104100373, LOC104107302, LOC104111053,
LOC104091621, LOC104109403, LOC104085002, LOC104104410, LOC104111244, LOC104087151, LOC104102718, LOC104117361, LOC104112759, LOC104087713, LOC104089980, LOC104094260, LOC104110780, LOC104099691, LOC104093985, LOC104099034, LOC104086829, LOC104113121, LOC104099275, LOC104108739, LOC104121585, LOC104088941, LOC104085380, LOC104118799, LOC104110000,
LOC104089233, LOC104110223, LOC104092503, LOC104101668, LOC104100837, LOC104099150, LOC104109427, LOC104093631, LOC104100625, LOC104116151, LOC104087837, LOC104096536, LOC104099468, LOC104119606, LOC104112108, LOC104101076, LOC104109207, LOC104100238, LOC104118061, LOC104114398, LOC104092226, LOC104096116, LOC104115333, LOC104107546, LOC104119401,
LOC104116619, LOC104121301, LOC104087593, LOC104101622, LOC104109717, LOC104116493, LOC104098520, LOC104085865, LOC104094088, LOC104119118, LOC104118157, LOC104103262, LOC104116702, LOC104091460, LOC104085379, LOC104089866, LOC104093644, LOC104088451, LOC104093798, LOC104091411, LOC104112016, LOC104114246, LOC104090701, LOC104106394, LOC104090868,
LOC104105838, LOC104099796, LOC104104330, LOC104116788, LOC104107122, LOC104101386, LOC104106569, LOC104084438, LOC104091599, LOC104089266, LOC104101631, LOC104102345, LOC104109359, LOC104102949, LOC104102816, LOC104092407, LOC104097381, LOC104120214, LOC104117612, LOC104118490, LOC104090304, LOC104103746, LOC104098983, LOC104121144, LOC104118993,
TRNAE-UUC, LOC104109658, LOC104089580, LOC104105744, LOC104091687, LOC104088568, LOC104101858, LOC104096167, LOC104101979, LOC104116549, LOC104091155, LOC104114258, LOC104105210, LOC104117234, LOC104116356, LOC104099369, LOC104101290, LOC104110146, LOC104120798, LOC104107288, LOC104100957, LOC104102913, LOC104092838, LOC104117565, LOC104088005,
LOC104086959, LOC104096960, LOC104113665, LOC104107469, LOC104106992, LOC104111475, LOC104115241, LOC104098643, LOC104109169, LOC104104579, LOC104117201, TRNAM-CAU, LOC104116811, LOC104089320, LOC104103811, LOC104116742, LOC104103657, LOC104087975, LOC104085970, LOC104120456, LOC104086116, LOC104121494, LOC104088532, LOC104116965, LOC104103165,
LOC104097446, LOC104109174, LOC104089531, LOC104090542, LOC104095851, LOC104096557, LOC104104213, LOC104112324, LOC104087075, LOC104112370, LOC104094756, LOC104094898, LOC104113551, LOC104087728, LOC104102341, LOC104100654, LOC104095518, LOC104094295, LOC104095329, LOC104113042, LOC104111908, LOC104096073, LOC104102254, LOC104089962, LOC104084865,
LOC104100759, LOC104085485, LOC104104239, LOC104095045, LOC104119000, LOC104090529, LOC104116362, LOC104097150, LOC104094794, LOC104085786, LOC104102713, LOC104098447, LOC104099895, LOC104091990, LOC104120297, LOC104091425, LOC104100411, LOC104115744, LOC104116693, LOC104096355, LOC104091027, LOC104087784, LOC104111804, LOC104090817, LOC104102772,
LOC104084976, LOC104086485, LOC104087106, LOC104119912, LOC104104165, LOC104101096, LOC104090034, LOC104100225, LOC104108892, LOC104110231, LOC104114861, LOC104097861, LOC104093965, LOC104097856, LOC104117747, LOC104117749, LOC104089232, LOC104097507, LOC104103799, LOC104102084, LOC104088982, LOC104118006, LOC104108336, LOC104104475, LOC104087259,
LOC104087080, LOC104113094, LOC104114868, LOC104117352, LOC104088387, LOC104114279, LOC104111835, LOC104087303, LOC104102849, LOC104109036, LOC104107812, LOC104094255, LOC104111690, LOC104089760, LOC104094966, LOC104121073, LOC104116741, LOC104103434, LOC104111391, LOC104117654, LOC104108890, LOC104097788, LOC104112107, LOC104117026, LOC104118572,
LOC104106749, LOC104100188, LOC104114763, LOC104104516, LOC104109716, LOC104098432, LOC104119303, LOC104115829, LOC104109289, LOC104102674, LOC104105073, LOC104118641, LOC104084832, LOC104120242, LOC104119164, LOC104100587, LOC104107247, LOC104100314, LOC104104201, LOC104121473, LOC104086447, LOC104110924, LOC104085214, LOC104097412, LOC104110889,
LOC104116220, LOC104119727, LOC104111937, LOC104102277, LOC104114181, LOC104109027, LOC104106723, LOC104093986, LOC104106698, LOC104092852, LOC104119482, LOC104117454, LOC104084550, LOC104089066, LOC104087334, LOC104100861, LOC104117374, LOC104107175, LOC104098535, LOC104091493, LOC104111332, LOC104108766, LOC104085461, LOC104115429, LOC104111036,
LOC104113887, LOC104118966, NitoCp122, LOC104094857, LOC104108525, LOC104097503, LOC104116919, LOC104106180, LOC104106630, LOC104087861, LOC104105617, LOC104100453, LOC104119638, LOC104120210, LOC104102285, LOC104097780, LOC104099985, LOC104090973, LOC104092636, LOC104106566, LOC104111606, LOC104086862, LOC104099496, LOC104087560, LOC104110374,
LOC104096525, LOC104111894, LOC104115043, LOC104118831, LOC104111920, LOC104085246, LOC104099271, LOC104108322, LOC104098454, LOC104101899, LOC104120481, LOC104098028, LOC104118095, LOC104093632, LOC104094379, LOC104088402, LOC104100982, LOC104098125, LOC104097687, LOC104089027, LOC104096648, LOC104115895, LOC104092187, LOC104094734, LOC104086935,
LOC104092690, LOC104111310, LOC104085608, LOC104093566, LOC104093791, LOC104100523, LOC104097086, LOC104091710, LOC104107785, LOC104114218, LOC104089566, LOC104095476, LOC104084877, LOC104099819, LOC104103052, LOC104100687, LOC104091747, LOC104099044, LOC104101817, LOC104087979, LOC104110181, LOC104121039, LOC104103855, LOC104112943, LOC104100538,
LOC104107742, LOC104096656, LOC104089020, LOC104113216, LOC104103651, LOC104095801, LOC104118059, LOC104096039, LOC104120878, LOC104104792, LOC104109141, LOC104090271, LOC104088672, LOC104120821, LOC104098751, LOC104115524, LOC104110127, LOC104091977, LOC104095685, LOC104102138, LOC104101571, LOC104095811, LOC104104484, LOC104110345, LOC104100993,
LOC104116279, LOC104094471, LOC104111480, LOC104088049, LOC104117187, LOC104111777, LOC104107681, LOC104120560, LOC104097633, LOC104093935, LOC104089649, LOC104120251, LOC104096706, LOC104116640, LOC104086873, LOC104116648, LOC104115843, LOC104094223, LOC104112288, LOC104106222, LOC104115082, LOC104107221, LOC104118577, LOC104089645, LOC104117016,
LOC104091545, LOC104116825, LOC104098510, LOC104103583, LOC104110024, LOC104119442, LOC104096501, LOC104090426, LOC104110338, LOC104115491, LOC104089293, LOC104117131, LOC104087822, LOC104114303, LOC104110120, LOC104102877, LOC104093240, LOC104095949, LOC104105738, LOC104092423, LOC104105278, LOC104085388, LOC104121352, LOC104107697, LOC104109391,
LOC104088575, LOC104087387, LOC104099745, LOC104085263, LOC104102133, LOC104088479, LOC104085866, LOC104107360, LOC104104088, LOC104109577, LOC104108148, LOC104099875, LOC104085232, LOC104104018, LOC104090207, LOC104109746, LOC104116101, LOC104116411, LOC104112985, LOC104110315, LOC104109960, LOC104085535, LOC104119538, LOC104103826, LOC104115968,
LOC104108432, LOC104095930, LOC104103501, LOC104108954, LOC104089863, LOC104109981, LOC104112571, LOC104100457, LOC104084808, LOC104117521, LOC104111242, LOC104088456, LOC104120712, LOC104118554, LOC104103588, LOC104088853, LOC104118781, LOC104095863, LOC104107621, LOC104106663, LOC104121458, LOC104093940, LOC104097460, LOC104115267, LOC104109191,
LOC104103876, LOC104084660, LOC104093972, LOC104115263, LOC104104588, LOC104118011, LOC104087973, LOC104087335, LOC104102041, LOC104109064, LOC104097642, LOC104114669, LOC104116947, LOC104089611, LOC104108859, LOC104084975, LOC104117712, LOC104109928, LOC104119959, LOC104096948, LOC104094590, LOC104091650, LOC104093375, LOC104117159, LOC104113624,
LOC104111795, LOC104100021, LOC104102570, LOC104098109, LOC104098198, LOC104087402, LOC104092422, LOC104120571, LOC104119353, LOC104090268, LOC104119178, LOC104112463, LOC104110496, LOC104089482, LOC104118266, LOC104090174, LOC104094700, LOC104117841, LOC104096668, LOC104084588, LOC104084833, LOC104087907, LOC104093229, LOC104113675, LOC104111027,
LOC104099160, LOC104105762, LOC104110350, LOC104116142, LOC104117039, LOC104093857, LOC104115104, LOC104088598, LOC104105335, LOC104114371, LOC104121087, LOC104095630, LOC104087054, LOC104106688, LOC104121129, LOC104116922, LOC104110323, LOC104112019, LOC104111098, LOC104094149, LOC104093488, LOC104099594, LOC104117480, LOC104103865, LOC104101039,
LOC104114638, LOC104097119, LOC104091062, LOC104103807, LOC104109944, LOC104108499, LOC104119504, LOC104087667, LOC104093428, LOC104091296, LOC104119721, LOC104087742, LOC104093401, LOC104118852, LOC104114968, LOC104097243, TRNAK-UUU, LOC104088799, LOC104113473, LOC104117641, LOC104109106, LOC104101322, LOC104108037, LOC104092222, LOC104101754,
LOC104093252, LOC104113507, LOC104103071, LOC104084924, LOC104096123, LOC104099831, LOC104106748, LOC104088282, LOC104087940, LOC104100898, LOC104117723, LOC104092924, LOC104086438, LOC104094764, LOC104101690, LOC104104870, LOC104112192, LOC104108101, LOC104085630, LOC104120085, LOC104104241, LOC104110483, LOC104092651, LOC104092114, LOC104094676,
LOC104114470, LOC104089346, LOC104111946, LOC104090995, LOC104093408, LOC104110861, LOC104102418, LOC104103857, LOC104118543, LOC104100942, LOC104106554, LOC104093346, LOC104088220, LOC104108093, LOC104113995, LOC104120509, LOC104094172, LOC104095861, LOC104099203, LOC104117225, LOC104105441, LOC104103387, LOC104109961, LOC104086843, LOC104085372,
LOC104104895, LOC104118360, LOC104113434, LOC104085360, LOC104109247, LOC104092452, LOC104109072, LOC104084697, LOC104109432, LOC104110201, LOC104096183, LOC104109058, LOC104086772, LOC104104483, TRNAV-CAC, LOC104118694, LOC104116246, LOC104088306, LOC104104471, LOC104111612, LOC104089776, LOC104087235, LOC104118502, LOC104121639, LOC104100085,
LOC104120980, LOC104108252, LOC104108483, LOC104094132, LOC104088113, LOC104090677, LOC104103020, LOC104117549, LOC104119761, LOC104112032, LOC104093396, LOC104095791, LOC104121453, LOC104109915, LOC104116054, LOC104093560, LOC104119767, LOC104085835, LOC104095564, LOC104112159, LOC104091456, LOC104091690, LOC104101965, LOC104115629, LOC104118307,
LOC104121544, LOC104115310, LOC104088600, LOC104114235, LOC104117164, LOC104086061, LOC104099472, LOC104116737, TRNAG-CCC, LOC104105093, LOC104086202, LOC104116042, LOC104111936, LOC104113164, LOC104120958, LOC104114815, LOC104115767, LOC104099554, LOC104109213, LOC104120826, LOC104107355, LOC104096245, LOC104089943, LOC104101671, LOC104119172,
LOC104107006, LOC104118753, LOC104107800, LOC104115342, LOC104115884, LOC104111436, LOC104101481, LOC104089732, LOC104098676, LOC104105585, LOC104085104, LOC104106580, LOC104092215, LOC104118268, LOC104087371, LOC104103889, LOC104092310, LOC104097079, LOC104094708, LOC104092693, LOC104109503, LOC104104179, LOC104102561, LOC104114860, LOC104111766,
LOC104105246, LOC104109595, LOC104102427, LOC104116925, LOC104111721, LOC104118571, LOC104089936, LOC104107628, LOC104114217, LOC104087838, LOC104096359, LOC104116781, LOC104097149, LOC104110460, LOC104102714, LOC104087053, LOC104119110, LOC104120793, LOC104089704, LOC104106930, LOC104092566, LOC104116175, LOC104117289, LOC104086947, LOC104089219,
LOC104105692, LOC104110704, LOC104116669, LOC104084523, LOC104094113, LOC104116092, LOC104108446, LOC104099672, LOC104105387, LOC104085711, LOC104110705, LOC104096895, LOC104094124, LOC104097949, LOC104121287, LOC104120962, LOC104105977, LOC104089224, LOC104110486, LOC104114318, LOC104120181, LOC104107295, LOC104100676, LOC104104348, LOC104115666,
LOC104120080, LOC104093439, LOC104088935, LOC104098204, LOC104094929, LOC104097752, LOC104115252, LOC104097355, LOC104085183, LOC104107472, LOC104105865, LOC104114877, LOC104089387, LOC104095024, LOC104112590, LOC104105101, LOC104112801, LOC104094387, LOC104094426, LOC104088004, LOC104088846, LOC104117839, LOC104120532, LOC104112475, LOC104121066,
LOC104121311, LOC104089185, LOC104096894, LOC104089647, LOC104109037, LOC104115752, TRNAA-CGC, LOC104104673, trnfM, LOC104086179, LOC104119731, LOC104115617, LOC104087868, LOC104114414, TRNAP-AGG, LOC104092361, LOC104101061, LOC104098000, LOC104108802, LOC104086283, LOC104106751, LOC104084789, LOC104111219, LOC104094463, LOC104084521,
LOC104094848, LOC104087158, LOC104095194, LOC104087458, LOC104084899, LOC104098879, LOC104096488, LOC104092886, LOC104111090, LOC104120365, LOC104116836, LOC104096646, LOC104087912, LOC104116392, LOC104113149, LOC104100005, LOC104108361, LOC104113773, LOC104100966, LOC104115300, LOC104101688, LOC104098240, LOC104107724, rps15, LOC104108153,
LOC104091372, LOC104113803, LOC104117823, LOC104101351, LOC104111585, LOC104113947, LOC104086718, LOC104103123, LOC104112114, LOC104086342, LOC104117693, LOC104088120, LOC104118537, LOC104098273, LOC104115176, LOC104093682, LOC104118438, LOC104085934, LOC104110174, LOC104084669, LOC104109514, LOC104120076, LOC104106885, LOC104095123, LOC104103216,
LOC104113088, LOC104117360, LOC104108636, LOC104089051, LOC104118965, LOC104104194, LOC104091702, LOC104094352, LOC104093207, LOC104102113, LOC104115868, LOC104113757, LOC104102295, LOC104110981, TRNAA-AGC, LOC104092885, LOC104120016, LOC104108560, LOC104119230, LOC104112084, LOC104100736, LOC104097471, LOC104088625, LOC104119180, LOC104091520,
LOC104115023, LOC104085879, LOC104101919, LOC104116016, LOC104084495, LOC104096280, LOC104109758, LOC104087686, LOC104092960, LOC104109197, LOC104104816, LOC104086347, LOC104106616, LOC104109604, LOC104105565, LOC104095241, LOC104100834, LOC104113330, LOC104108151, LOC104116288, LOC104113309, LOC104106146, LOC104090089, LOC104118174, LOC104100187,
LOC104106485, LOC104098411, LOC104117767, LOC104100207, LOC104090475, LOC104095952, LOC104095855, LOC104116768, LOC104092437, LOC104101163, LOC104115261, LOC104119924, LOC104102000, LOC104103570, LOC104108035, LOC104097185, LOC104106834, LOC104086026, LOC104110959, LOC104111074, LOC104097226, LOC104091948, LOC104086301, LOC104095684, LOC104102593,
LOC104105488, LOC104107582, LOC104111248, LOC104104406, LOC104110450, LOC104113188, LOC104105374, LOC104094079, LOC104118448, LOC104110078, LOC104094443, LOC104111198, LOC104095864, LOC104087881

Regulon: LOC104086713 targets
